# Aminoacyl-tRNA biosynthesis - Serratia inhibens
KEGG pathway sply00970
Organism: Serratia inhibens (Prokaryotes > Bacteria > Enterobacteria > Serratia)
Derived from the reference map by orthology, which does not show that the pathway is active here.
Class: Genetic Information Processing > Translation

Reactions:
L-Tyrosine => L-Tyrosyl-tRNA(Tyr). ATP + L-Tyrosine + tRNA(Tyr) <=> AMP + Diphosphate + L-Tyrosyl-tRNA(Tyr) (R02918, EC 6.1.1.1). Catalysed by tyrosyl-tRNA synthetase: tyrS (Q5A_011320).
L-Alanine => L-Alanyl-tRNA. ATP + L-Alanine + tRNA(Ala) <=> AMP + Diphosphate + L-Alanyl-tRNA (R03038, EC 6.1.1.7). Catalysed by alanyl-tRNA synthetase: alaS_1 (Q5A_003700), alaS_2 (Q5A_011990).
L-Arginine => L-Arginyl-tRNA(Arg). ATP + L-Arginine + tRNA(Arg) <=> AMP + Diphosphate + L-Arginyl-tRNA(Arg) (R03646, EC 6.1.1.19). Catalysed by arginyl-tRNA synthetase: argS (Q5A_014625).
L-Asparagine => L-Asparaginyl-tRNA(Asn). ATP + L-Asparagine + tRNA(Asn) <=> AMP + Diphosphate + L-Asparaginyl-tRNA(Asn) (R03648, EC 6.1.1.22). Catalysed by asparaginyl-tRNA synthetase: asnS (Q5A_008600).
L-Asparaginyl-tRNA(Asn) => L-Aspartyl-tRNA(Asn). L-Asparaginyl-tRNA(Asn) + L-Glutamate + Orthophosphate + ADP <=> L-Aspartyl-tRNA(Asn) + L-Glutamine + ATP + H2O (R04212, EC 6.3.5.6). Catalysed by aspartyl-tRNA(Asn)/glutamyl-tRNA(Gln) amidotransferase subunit A: amiD_3 (Q5A_020715).
L-Cysteine => L-Cysteinyl-tRNA(Cys). ATP + L-Cysteine + tRNA(Cys) <=> AMP + Diphosphate + L-Cysteinyl-tRNA(Cys) (R03650, EC 6.1.1.16). Catalysed by cysteinyl-tRNA synthetase: cysS (Q5A_005425).
L-Glutamine => Glutaminyl-tRNA. ATP + L-Glutamine + tRNA(Gln) <=> AMP + Diphosphate + Glutaminyl-tRNA (R03652, EC 6.1.1.18). Catalysed by glutaminyl-tRNA synthetase: glnS (Q5A_006165).
Glutaminyl-tRNA => L-Glutamyl-tRNA(Gln). Glutaminyl-tRNA + L-Glutamate + Orthophosphate + ADP <=> L-Glutamyl-tRNA(Gln) + L-Glutamine + ATP + H2O (R03905, EC 6.3.5.7). Catalysed by aspartyl-tRNA(Asn)/glutamyl-tRNA(Gln) amidotransferase subunit A: amiD_3.
Glycine => Glycyl-tRNA(Gly). ATP + Glycine + tRNA(Gly) <=> AMP + Diphosphate + Glycyl-tRNA(Gly) (R03654, EC 6.1.1.14). Catalysed by glycyl-tRNA synthetase alpha chain: glyQ (Q5A_000135); glycyl-tRNA synthetase beta chain: glyS (Q5A_000140).
L-Histidine => L-Histidyl-tRNA(His). ATP + L-Histidine + tRNA(His) <=> AMP + Diphosphate + L-Histidyl-tRNA(His) (R03655, EC 6.1.1.21). Catalysed by histidyl-tRNA synthetase: hisS (Q5A_019085).
L-Isoleucine => L-Isoleucyl-tRNA(Ile). ATP + L-Isoleucine + tRNA(Ile) <=> AMP + Diphosphate + L-Isoleucyl-tRNA(Ile) (R03656, EC 6.1.1.5). Catalysed by isoleucyl-tRNA synthetase: ileS (Q5A_003010).
L-Leucine => L-Leucyl-tRNA. ATP + L-Leucine + tRNA(Leu) <=> AMP + Diphosphate + L-Leucyl-tRNA (R03657, EC 6.1.1.4). Catalysed by leucyl-tRNA synthetase: leuS (Q5A_006025).
L-Lysine => L-Lysyl-tRNA. ATP + L-Lysine + tRNA(Lys) <=> AMP + Diphosphate + L-Lysyl-tRNA (R03658, EC 6.1.1.6). Catalysed by lysyl-tRNA synthetase, class II: lysS (Q5A_020635).
L-Methionine => L-Methionyl-tRNA. ATP + L-Methionine + tRNA(Met) <=> AMP + Diphosphate + L-Methionyl-tRNA (R03659, EC 6.1.1.10). Catalysed by methionyl-tRNA synthetase: metG (Q5A_007810).
L-Methionyl-tRNA + 10-Formyltetrahydrofolate <=> Tetrahydrofolate + N-Formylmethionyl-tRNA (R03940, EC 2.1.2.9). Catalysed by methionyl-tRNA formyltransferase: fmt (Q5A_023510).
L-Phenylalanine => L-Phenylalanyl-tRNA(Phe). ATP + L-Phenylalanine + tRNA(Phe) <=> AMP + Diphosphate + L-Phenylalanyl-tRNA(Phe) (R03660, EC 6.1.1.20). Catalysed by phenylalanyl-tRNA synthetase alpha chain: pheS (Q5A_010850); phenylalanyl-tRNA synthetase beta chain: pheT (Q5A_010855).
L-Proline => L-Prolyl-tRNA(Pro). ATP + L-Proline + tRNA(Pro) <=> AMP + Diphosphate + L-Prolyl-tRNA(Pro) (R03661, EC 6.1.1.15). Catalysed by prolyl-tRNA synthetase: proS (Q5A_019865).
L-Serine => L-Seryl-tRNA(Ser). ATP + L-Serine + tRNA(Ser) <=> AMP + Diphosphate + L-Seryl-tRNA(Ser) (R03662, EC 6.1.1.11). Catalysed by seryl-tRNA synthetase: serS (Q5A_008400).
L-Threonine => L-Threonyl-tRNA(Thr). ATP + L-Threonine + tRNA(Thr) <=> AMP + Diphosphate + L-Threonyl-tRNA(Thr) (R03663, EC 6.1.1.3). Catalysed by threonyl-tRNA synthetase: thrS (Q5A_010830).
L-Tryptophan => L-Tryptophanyl-tRNA(Trp). ATP + L-Tryptophan + tRNA(Trp) <=> AMP + Diphosphate + L-Tryptophanyl-tRNA(Trp) (R03664, EC 6.1.1.2). Catalysed by tryptophanyl-tRNA synthetase: trpS (Q5A_023945).
L-Valine => L-Valyl-tRNA(Val). ATP + L-Valine + tRNA(Val) <=> AMP + Diphosphate + L-Valyl-tRNA(Val) (R03665, EC 6.1.1.9). Catalysed by valyl-tRNA synthetase: valS (Q5A_002350).
L-Aspartate => L-Aspartyl-tRNA(Asp). tRNA(Asp) + L-Aspartate + ATP <=> L-Aspartyl-tRNA(Asp) + Diphosphate + AMP (R05577, EC 6.1.1.12). Catalysed by aspartyl-tRNA synthetase: aspS (Q5A_014535).
L-Glutamate => L-Glutamyl-tRNA(Glu). tRNA(Glu) + L-Glutamate + ATP <=> L-Glutamyl-tRNA(Glu) + Diphosphate + AMP (R05578, EC 6.1.1.17). Catalysed by glutamyl-tRNA synthetase: gltX (Q5A_018070).
L-Serine => L-Seryl-tRNA(Sec). ATP + L-Serine + tRNA(Sec) <=> AMP + Diphosphate + L-Seryl-tRNA(Sec) (R08218, EC 6.1.1.11). Catalysed by seryl-tRNA synthetase: serS.
L-Seryl-tRNA(Sec) => L-Selenocysteinyl-tRNA(Sec). L-Seryl-tRNA(Sec) + Selenophosphoric acid <=> L-Selenocysteinyl-tRNA(Sec) + Orthophosphate (R08219, EC 2.9.1.1). Catalysed by L-seryl-tRNA(Ser) seleniumtransferase: selA (Q5A_000240), dgaE (Q5A_022805).

Other genes on the map:
Q5A_009180: tRNA Cys [K14222]
Q5A_000750: tRNA His [K14226]
Q5A_019825: tRNA-Ile [K14227]
Q5A_006105: tRNA-Met [K14230]
Q5A_024730: tRNA Trp [K14235]
Q5A_014155: tRNA-Tyr [K14236]
Q5A_014160: tRNA-Tyr [K14236]
Q5A_000335: tRNA Sec [K14238]
